One subsystem of EMBL GEMs Arcobacter thereius LMG 24486, a genome-scale metabolic model of Arcobacter thereius LMG 24486: 21 reactions and 13 genes.
The model file names no subsystems; reactions are grouped by the subsystem or pathway that their identifiers have in BiGG, VMH, KEGG or MetaCyc, so a group may be only a fragment of its pathway.

- Acetyl-CoA + L-Homoserine <=> CoA + O Acetyl L homoserine in the cytosol. Homoserine O trans acetylase (EC 2.3.1.31), encoded by WP_066184624.1 or WP_066390035.1.
- Hydrogen sulfide + O Acetyl L homoserine => Acetate + H+ + L-Homocysteine in the cytosol. O acetylhomoserine  thiol  lyase (EC 2.5.1.49), encoded by WP_066183473.1 or WP_066390035.1.
- S-Adenosyl-L-homocysteine + H2O <=> Adenosine + L-Homocysteine in the cytosol. Adenosylhomocysteinase (EC 3.3.1.1), no gene assigned.
- S-Adenosyl-L-methionine + L-Homocysteine => S-Adenosyl-L-homocysteine + H+ + L-Methionine in the cytosol. Homocysteine S-methyltransferase (EC 2.1.1.10), encoded by WP_066182587.1.
- S-Adenosyl-L-homocysteine + H2O => Adenine + S-Ribosyl-L-homocysteine in the cytosol. S-adenosylhomocysteine nucleosidase (EC 3.2.2.9), encoded by WP_066181502.1.
- S-Ribosyl-L-homocysteine => 4,5-dihydroxy-2,3-pentanedione + L-Homocysteine in the cytosol. S-ribosylhomocysteine cleavage enzyme (EC 4.4.1.21), encoded by WP_066183252.1.
- 4,5-dihydroxy-2,3-pentanedione => H2O + 4-hydroxy-5-methyl-3(2H)-furanone in the cytosol. 4,5-dihydroxy-2,3-pentanedione cyclization (spontaneous), spontaneous (no gene).
- 5-Methyltetrahydrofolate + L-Homocysteine => H+ + L-Methionine + 5,6,7,8-Tetrahydrofolate in the cytosol. Methionine synthase (EC 2.1.1.13), encoded by WP_066182351.1 or WP_066182753.1.
- ATP + H2O + L-Methionine => S-Adenosyl-L-methionine + Phosphate + Diphosphate in the cytosol. Methionine adenosyltransferase (EC 2.5.1.6), encoded by WP_083190922.1.
- Hydrogen peroxide + L-Methionine => H2O + L-Methionine Sulfoxide in the cytosol. Methionine oxidation (spontaneous), spontaneous (no gene).
- L-Methionine Sulfoxide + Reduced thioredoxin => H2O + L-Methionine + Oxidized thioredoxin in the cytosol. L-methionine-S-oxide reductase (EC 1.8.4.14), encoded by WP_066390140.1.
- Hydrogen peroxide + L-Methionine => H2O + L-methionine-R-sulfoxide in the cytosol. Methionine oxidation 2 (spontaneous), spontaneous (no gene).
- L-methionine-R-sulfoxide + Reduced thioredoxin => H2O + L-Methionine + Oxidized thioredoxin in the cytosol. L-methionine-R-sulfoxide reductase (EC 1.8.4.14), encoded by WP_066181413.1 or WP_066390140.1.
- 5-Methyltetrahydrofolate + L-Homocysteine => L-Methionine + 5,6,7,8-Tetrahydrofolate in the cytosol. METS (EC 2.1.1.13), encoded by WP_066182753.1.
- L-Cysteine + O Acetyl L homoserine => Acetate + L-Cystathionine + H+ in the cytosol. Metb1 (EC 2.5.1.48), encoded by WP_066183471.1 or WP_066183473.1.
- L-Cystathionine + H2O => 2-Oxobutanoate + L-Cysteine + Ammonium in the cytosol. Cystathionine g lyase (EC 4.4.1.1), encoded by WP_066183473.1.
- L-Cysteine + O-Succinyl-L-homoserine => L-Cystathionine + H+ + Succinate in the cytosol. O-succinylhomoserine lyase (L-cysteine) (EC 2.5.1.48), encoded by WP_066183473.1 or WP_066390035.1.
- L-Cystathionine + H2O => L-Homocysteine + Ammonium + Pyruvate in the cytosol. Cystathionine b-lyase (EC 4.4.1.8), encoded by WP_066183473.1 or WP_066184853.1 or WP_066390035.1.
- L-Homoserine + Succinyl-CoA => CoA + O-Succinyl-L-homoserine in the cytosol. Homoserine O-succinyltransferase (EC 2.3.1.46), no gene assigned.
- Hydrogen sulfide + O-Succinyl-L-homoserine => H+ + L-Homocysteine + Succinate in the cytosol. O-succinylhomoserine lyase (H2S) (EC 2.5.1.48), encoded by WP_066183473.1 or WP_066390035.1.
- H2O + O-Succinyl-L-homoserine => 2-Oxobutanoate + H+ + Ammonium + Succinate in the cytosol. O succinylhomoserine lyase  elimination   reversible (EC 4.2.99.9), encoded by WP_066183473.1.

Subsystem: Methionine Metabolism